Organism: Chenopodium quinoa
Source: MapMan bin assignment (MapMan store resource 546)

Genes assigned to this bin (8):
aur62000993-ra, aur62001383-ra, aur62001868-ra, aur62004968-ra, aur62009666-ra, aur62009810-ra, aur62038122-ra, aur62043082-ra

MapMan bin: Vesicle trafficking > multi-pathway trafficking regulation > vesicle tethering > RAB-GTPase membrane association > RAB-GDI displacement factor (GDF) activities > B-G-class Rab-GDF protein
Identifier: 22.5.2.4.3.2
Parent bin: Vesicle trafficking > multi-pathway trafficking regulation > vesicle tethering > RAB-GTPase membrane association > RAB-GDI displacement factor (GDF) activities
